pentose phosphate pathway (non-oxidative branch)

Organism: Anacardium occidentale
Source: CashewCyc enzyme list, placed on PMN pathways by enzyme name (computationally predicted pathway/genome database)

Reactions in order:
1. D-ribulose 5-phosphate <=> D-xylulose 5-phosphate (EC 5.1.3.1; RIBULP3EPIM-RXN)
   enzyme: ribulose-phosphate 3-epimerase, encoded by Anaoc.0014s0832, Anaoc.0004s0608, Anaoc.0015s0564
2. D-ribulose 5-phosphate <=> D-ribose 5-phosphate (EC 5.3.1.6; RIB5PISOM-RXN)
   enzyme: ribose-5-phosphate isomerase, encoded by Anaoc.1280s0002, Anaoc.0602s0020, Anaoc.0008s0880, Anaoc.0847s0007, Anaoc.0003s2029, Anaoc.0002s0105, Anaoc.0011s1348, Anaoc.0011s1345, Anaoc.1253s0004, Anaoc.0005s1628, Anaoc.0005s1615
3. D-ribose 5-phosphate + D-xylulose 5-phosphate <=> D-sedoheptulose 7-phosphate + D-glyceraldehyde 3-phosphate (EC 2.2.1.1; 1TRANSKETO-RXN)
   enzyme: transketolase, encoded by Anaoc.0002s2165, Anaoc.0006s1934
   follows step 1
4. D-sedoheptulose 7-phosphate + D-glyceraldehyde 3-phosphate <=> β-D-fructofuranose 6-phosphate + D-erythrose 4-phosphate (EC 2.2.1.2; TRANSALDOL-RXN)
   enzyme: transaldolase, encoded by Anaoc.0665s0006, Anaoc.0004s1516, Anaoc.0011s1212, Anaoc.0016s1362, Anaoc.0016s1344
5. D-erythrose 4-phosphate + D-xylulose 5-phosphate <=> β-D-fructofuranose 6-phosphate + D-glyceraldehyde 3-phosphate (EC 2.2.1.1; 2TRANSKETO-RXN)
   enzyme: transketolase, encoded by Anaoc.0002s2165, Anaoc.0006s1934

Genes (21): Anaoc.0014s0832, Anaoc.0004s0608, Anaoc.0015s0564, Anaoc.1280s0002, Anaoc.0602s0020, Anaoc.0008s0880, Anaoc.0847s0007, Anaoc.0003s2029, Anaoc.0002s0105, Anaoc.0011s1348, Anaoc.0011s1345, Anaoc.1253s0004, Anaoc.0005s1628, Anaoc.0005s1615, Anaoc.0002s2165, Anaoc.0006s1934, Anaoc.0665s0006, Anaoc.0004s1516, Anaoc.0011s1212, Anaoc.0016s1362, Anaoc.0016s1344

Identifier: NONOXIPENT-PWY
Pathway class: Pentose Phosphate Pathways
Part of: pentose phosphate pathway
Linked pathways: D-ribulose 5-phosphate -> pentose phosphate pathway (oxidative branch) I
Evidence in the reference record: experimental

Summary (from the reference record of this pathway):
General Information: The pentose phosphate pathway is an alternative way of oxidizing glucose. This oxidation is coupled with NADPH synthesis. The pathway has two primary reaction sequences: the pentose phosphate pathway (oxidative branch) I and the pentose phosphate pathway (non-oxidative branch). In the former, β-D-glucose 6-phosphate is oxidized to D-ribulose 5-phosphate; this step is the source of reducing equivalents for biosynthesis reactions in the shape of NADPH. The subsequent non-oxidative portion (the branch represented here) represents a series of transaldolase and transketolase reactions, in which D-ribulose 5-phosphate is converted into β-D-fructofuranose 6-phosphate and D-glyceraldehyde 3-phosphate. As a result this pathway is a source of reducing power and is also important for the conversion of hexoses to pentoses. This pathway is usually understood to be cytosolic. However, it was shown in spinach that the complete set of pentose phosphate pathway enzymes could be found in the chloroplasts of leaf cells, whereas only enzymes covering the first two steps of the pathway could be found in the cytosol [PMID 12228497]. Additional information on the pathway and its enzymatic regulation can be found in.
